Glyoxylate and dicarboxylate metabolism in Vibrio natriegens NBRC 15636 = ATCC 14048 = DSM 759
Subsystem of modelBCMVA (27410/27410-2020-group-project-group-7_vibrio-natriegens), a genome-scale metabolic model of Vibrio natriegens NBRC 15636 = ATCC 14048 = DSM 759. It holds 5 reactions and 7 genes.
The model file names no subsystems; reactions are grouped by the subsystem or pathway that their identifiers have in BiGG, VMH, KEGG or MetaCyc, so a group may be only a fragment of its pathway.

1. Glycolate oxidase, EC 1.1.3.15
   Glycolate + O2 → Glyoxylate + Hydrogen peroxide  (cytosol)
   Genes: WP_020333024.1

2. Glyoxylate oxidase
   Glyoxylate + H2O + Nicotinamide adenine dinucleotide → 2 H+ + Nicotinamide adenine dinucleotide - reduced + Oxalate  (cytosol)
   Genes: WP_014231945.1 or WP_020335441.1 or WP_024372674.1

3. Glyoxylate dehydrogenase, EC 1.2.3.5
   Glyoxylate + H2O + O2 → H+ + Hydrogen peroxide + Oxalate  (cytosol)
   Genes: WP_020334385.1

4. Serine-glyoxilate aminotransferase, EC 2.6.1.45
   Glyoxylate + L-Serine ⇌ Glycine + Hydroxypyruvate  (cytosol)
   Genes: WP_020334368.1

5. Glycine oxidase, EC 1.4.3.19, 1.4.3.3
   Glycine + H2O + O2 → Glyoxylate + Hydrogen peroxide + Ammonium  (cytosol)
   Genes: WP_020334812.1